Organism: Streptomyces caatingaensis. Proteins placed by automatic annotation (unreviewed entries).

Sub-pathway: L-alanine and anthranilate from L-kynurenine
Step 1 of 1: kynureninase (EC 3.7.1.3). Genes: kynU (AC230_28495, A0A0K9X9D2)
  3-hydroxy-L-kynurenine + H2O = 3-hydroxyanthranilate + L-alanine + H(+) [RHEA:25143]
  L-kynurenine + H2O = anthranilate + L-alanine + H(+) [RHEA:16813]

Pathway: L-kynurenine degradation (amino-acid degradation) in Streptomyces caatingaensis.
